1,4-dihydroxy-2-naphthoate biosynthesis in Rahnella sikkimica

Class: Quinol/quinone metabolism. Proteins placed by automatic annotation (unreviewed entries).

Sub-pathway: 1,4-dihydroxy-2-naphthoate from chorismate
Step 1 of 7: isochorismate synthase (EC 5.4.4.2). Genes: menF (BV494_01690, A0A2L1ULB2)
  chorismate = isochorismate [RHEA:18985]
Step 2 of 7: 2-succinyl-5-enolpyruvyl-6-hydroxy-3-cyclohexene-1-carboxylic-acid synthase (EC 2.2.1.9). Genes: menD (BV494_01695, A0A2L1ULA4)
  isochorismate + 2-oxoglutarate + H(+) = 5-enolpyruvoyl-6-hydroxy-2-succinyl-cyclohex-3-ene-1-carboxylate + CO2 [RHEA:25593]
Step 3 of 7: 2-succinyl-6-hydroxy-2,4-cyclohexadiene-1-carboxylate synthase (EC 4.2.99.20). Genes: menH (BV494_01700, A0A2L1ULA1)
  5-enolpyruvoyl-6-hydroxy-2-succinyl-cyclohex-3-ene-1-carboxylate = (1R,6R)-6-hydroxy-2-succinyl-cyclohexa-2,4-diene-1-carboxylate + pyruvate [RHEA:25597]
Step 4 of 7: o-succinylbenzoate synthase (EC 4.2.1.113). Genes: menC (BV494_01710, A0A2L1ULK7)
  (1R,6R)-6-hydroxy-2-succinyl-cyclohexa-2,4-diene-1-carboxylate = 2-succinylbenzoate + H2O [RHEA:10196]
Step 6 of 7: 1,4-dihydroxy-2-naphthoyl-CoA synthase (EC 4.1.3.36). Genes: menB (BV494_01705, A0A2L1ULA7)
  2-succinylbenzoyl-CoA + H(+) = 1,4-dihydroxy-2-naphthoyl-CoA + H2O [RHEA:26562]
